Protein homeostasis > protein quality control > mitochondrial Hsp70 chaperone system > co-chaperone (Hsp40)
Capsicum annuum, MapMan bin assignment (PLAZA 5.0)

Identifier: 19.1.3.2
Parent bin: Protein homeostasis > protein quality control > mitochondrial Hsp70 chaperone system

Genes assigned to this bin (2):
- CAN.G1393.19
- CAN.G992.11
